Pathway: Glycerophospholipid metabolism - Ochotona princeps (American pika)
KEGG pathway opi00564
Organism: Ochotona princeps (American pika) (Eukaryotes > Animals > Mammals > Lagomorpha)
Projected from a reference pathway through KEGG orthologs, so not all of it need apply to this organism.
Class: Metabolism > Lipid metabolism

Phosphatidylcholine (PC) biosynthesis, choline => PC (module M00090, complete in this genome):
1) Choline => Choline phosphate. ATP + Choline <=> ADP + Choline phosphate (R01021, EC 2.7.1.32). Catalysed by choline/ethanolamine kinase: CHKA (101516547), CHKB (101526005).
2) Choline phosphate => CDP-choline. CTP + Choline phosphate <=> Diphosphate + CDP-choline (R01890, EC 2.7.7.15). Catalysed by choline-phosphate cytidylyltransferase: PCYT1B (101516432), PCYT1A (101522846).
3) CDP-choline => Phosphatidylcholine. CDP-choline + 1,2-Diacyl-sn-glycerol <=> CMP + Phosphatidylcholine (R01321, EC 2.7.8.2). Catalysed by diacylglycerol cholinephosphotransferase: CHPT1 (101528070); choline/ethanolamine phosphotransferase: CEPT1 (101518049).

Phosphatidylcholine (PC) biosynthesis, PE => PC (module M00091, complete in this genome):
1) Phosphatidylethanolamine => Phosphatidyl-N-methylethanolamine. S-Adenosyl-L-methionine + Phosphatidylethanolamine <=> S-Adenosyl-L-homocysteine + Phosphatidyl-N-methylethanolamine (R02056, EC 2.1.1.17). Catalysed by phosphatidylethanolamine/phosphatidyl-N-methylethanolamine N-methyltransferase: PEMT (101518270).
2) Phosphatidyl-N-methylethanolamine => Phosphatidyl-N-dimethylethanolamine. S-Adenosyl-L-methionine + Phosphatidyl-N-methylethanolamine <=> S-Adenosyl-L-homocysteine + Phosphatidyl-N-dimethylethanolamine (R03424, EC 2.1.1.71). Catalysed by phosphatidylethanolamine/phosphatidyl-N-methylethanolamine N-methyltransferase: PEMT.
3) Phosphatidyl-N-dimethylethanolamine => Phosphatidylcholine. S-Adenosyl-L-methionine + Phosphatidyl-N-dimethylethanolamine <=> S-Adenosyl-L-homocysteine + Phosphatidylcholine (R01320, EC 2.1.1.71). Catalysed by phosphatidylethanolamine/phosphatidyl-N-methylethanolamine N-methyltransferase: PEMT.

Phosphatidylethanolamine (PE) biosynthesis, ethanolamine => PE (module M00092, partly present):
1) Ethanolamine => Ethanolamine phosphate. ATP + Ethanolamine <=> ADP + Ethanolamine phosphate (R01468, EC 2.7.1.82). Catalysed by ethanolamine kinase: ETNK2 (101518197), ETNK1 (101533035); choline/ethanolamine kinase: CHKA, CHKB.
2) Ethanolamine phosphate => CDP-ethanolamine. Reaction R02038. No gene is listed for this step.
3) CDP-ethanolamine => Phosphatidylethanolamine. CDP-ethanolamine + 1,2-Diacyl-sn-glycerol <=> CMP + Phosphatidylethanolamine (R02057, EC 2.7.8.1). Catalysed by ethanolaminephosphotransferase: SELENOI (101532441); choline/ethanolamine phosphotransferase: CEPT1.

Phosphatidylethanolamine (PE) biosynthesis, PA => PS => PE (module M00093, partly present):
1) Phosphatidate => CDP-diacylglycerol. CTP + Phosphatidate <=> Diphosphate + CDP-diacylglycerol (R01799, EC 2.7.7.41). Catalysed by phosphatidate cytidylyltransferase: CDS2 (101522240), CDS1 (101523540).
2) CDP-diacylglycerol => Phosphatidylserine. Reaction R01800. No gene is listed for this step.
3) Phosphatidylserine => Phosphatidylethanolamine. Phosphatidylserine <=> Phosphatidylethanolamine + CO2 (R02055, EC 4.1.1.65). Catalysed by phosphatidylserine decarboxylase: PISD (101527827).

Further reactions:
Choline => Acetylcholine. Acetyl-CoA + Choline <=> CoA + Acetylcholine (R01023, EC 2.3.1.6). Catalysed by choline O-acetyltransferase: CHAT (101517234).
Acetylcholine => Choline. Acetylcholine + H2O <=> Choline + Acetate (R01026, EC 3.1.1.7). Catalysed by acetylcholinesterase: ACHE (101532376).
Choline phosphate => Choline. Choline phosphate + H2O <=> Choline + Orthophosphate (R06871, EC 3.1.3.75). Catalysed by phosphoethanolamine/phosphocholine phosphatase: PHOSPHO1 (101533353).
Phosphatidylcholine => Phosphatidate. Phosphatidylcholine + H2O <=> Phosphatidate + Choline (R01310, EC 3.1.4.4). Catalysed by phospholipase D1/2: PLD2 (101521179), PLD1 (101523215); phospholipase D3/4: PLD3 (101516310).
Phosphatidate => 1,2-Diacyl-sn-glycerol. Phosphatidate + H2O <=> 1,2-Diacyl-sn-glycerol + Orthophosphate (R02239, EC 3.1.3.4). Catalysed by phospholipid phosphatase: PLPP2 (101522587), PLPP1 (101527889), PLPP3 (101528957); phosphatidate phosphatase LPIN: LPIN3 (101516111), LPIN2 (101519989), LPIN1 (101535195); diacylglycerol diphosphate phosphatase / phosphatidate phosphatase: PLPP5 (101517035), PLPP4 (101533078).
1,2-Diacyl-sn-glycerol => Phosphatidate. ATP + 1,2-Diacyl-sn-glycerol <=> ADP + Phosphatidate (R02240, EC 2.7.1.107). Catalysed by diacylglycerol kinase (ATP): DGKD (101516062), DGKI (101516214), DGKK (101521484), DGKQ (101527283), DGKB (101528388), DGKZ (101531344), DGKH (101531701), DGKG (101532708), DGKE (101534011), DGKA (101534969).
Phosphatidylcholine => 1-Acyl-sn-glycero-3-phosphocholine. Phosphatidylcholine + H2O <=> 1-Acyl-sn-glycero-3-phosphocholine + Fatty acid (R01315, EC 3.1.1.4). Catalysed by secretory phospholipase A2: PLA2G2E (101516043), PLA2G10 (101520582), PLA2G2C (101522976), PLA2G2F (101523219), PLA2G1B (101523457), PLA2G2D (101523458), PLA2G12B (101523511), PLA2G5 (101523706), 101523952, 101524190, PLA2G12A (101530469), PLA2G3 (101532712), 101536606; phospholipase B1, membrane-associated: PLB1 (101527047); cytosolic phospholipase A2: PLA2G4C (101517442), PLA2G4A (101520966), PLA2G4F (101523982), PLA2G4D (101524217), PLA2G4E (101524453), PLA2G4B (101524927); calcium-independent phospholipase A2: PLA2G6 (101526582); HRAS-like suppressor 3: 101524436, 101536794.
1-Acyl-sn-glycero-3-phosphocholine => Phosphatidylcholine. Acyl-CoA + 1-Acyl-sn-glycero-3-phosphocholine <=> CoA + Phosphatidylcholine (R01318, EC 2.3.1.23). Catalysed by lysophosphatidylcholine acyltransferase / lyso-PAF acetyltransferase: LPCAT2 (101523274), LPCAT1 (101536460); lysophospholipid acyltransferase: LPCAT4 (101528112); lysophospholipid acyltransferase 5: LPCAT3 (101519079).
Phosphatidylcholine => 2-Acyl-sn-glycero-3-phosphocholine. Phosphatidylcholine + H2O <=> 2-Acyl-sn-glycero-3-phosphocholine + Fatty acid (R01316, EC 3.1.1.32). Catalysed by HRAS-like suppressor 3: 101524436, 101536794.
Phosphatidylcholine => 1-Acyl-sn-glycero-3-phosphocholine. Phosphatidylcholine + Sterol <=> 1-Acyl-sn-glycero-3-phosphocholine + Steryl ester (R02114, EC 2.3.1.43). Catalysed by lecithin-cholesterol acyltransferase: LCAT (101526884).
1-Acyl-sn-glycero-3-phosphocholine => sn-Glycero-3-phosphocholine. 1-Acyl-sn-glycero-3-phosphocholine + H2O <=> sn-Glycero-3-phosphocholine + Fatty acid (R02746, EC 3.1.1.5). Catalysed by lysophospholipase I: LYPLA1 (101533000); lysophospholipase III: PLA2G15 (101536491); phospholipase B1, membrane-associated: PLB1; lysophospholipid hydrolase: PNPLA6 (101521513).
sn-Glycero-3-phosphocholine => sn-Glycerol 3-phosphate + Choline. sn-Glycero-3-phosphocholine + H2O <=> Choline + sn-Glycerol 3-phosphate (R01030, EC 3.1.4.2). Catalysed by glycerophosphocholine phosphodiesterase GPCPD1: GPCPD1 (101522744); glycerophosphocholine phosphodiesterase: GDPD5 (101532392).
sn-Glycerol 3-phosphate <=> Glycerone phosphate. sn-Glycerol 3-phosphate + NAD+ <=> Glycerone phosphate + NADH + H+ (R00842, EC 1.1.1.8). Catalysed by glycerol-3-phosphate dehydrogenase (NAD+): GPD1 (101532015), GPD1L (101534068).
Glycerone phosphate => Acylglycerone phosphate. Acyl-CoA + Glycerone phosphate <=> CoA + Acylglycerone phosphate (R01013, EC 2.3.1.42). Catalysed by glyceronephosphate O-acyltransferase: GNPAT (101536227).
1-Acyl-sn-glycerol 3-phosphate => Phosphatidate. Phosphatidate + CoA <=> 1-Acyl-sn-glycerol 3-phosphate + Acyl-CoA (R02241, EC 2.3.1.51). Catalysed by lysophosphatidate acyltransferase: AGPAT1 (101516235), AGPAT2 (101530584); lysocardiolipin and lysophospholipid acyltransferase: LCLAT1 (101524548); lysophospholipid acyltransferase 1/2: MBOAT2 (101531574), MBOAT1 (101536357); lysophosphatidic acid acyltransferase / lysophosphatidylinositol acyltransferase: AGPAT4 (101518173), AGPAT3 (101535563); lysophosphatidiate acyltransferase: AGPAT5 (101520762), 101522095.
sn-Glycerol 3-phosphate <=> Glycerone phosphate. sn-Glycerol 3-phosphate + FAD <=> Glycerone phosphate + FADH2 (R00848, EC 1.1.5.3). Catalysed by glycerol-3-phosphate dehydrogenase: GPD2 (101530736).
sn-Glycerol 3-phosphate => 1-Acyl-sn-glycerol 3-phosphate. sn-Glycerol 3-phosphate + Acyl-CoA <=> 1-Acyl-sn-glycerol 3-phosphate + CoA (R00851, EC 2.3.1.15). Catalysed by glycerol-3-phosphate O-acyltransferase 1/2: GPAM (101526869), GPAT2 (101532395); glycerol-3-phosphate O-acyltransferase 3/4: GPAT4 (101517923).
CDP-glycerol => sn-Glycerol 3-phosphate. CDP-glycerol + H2O <=> CMP + sn-Glycerol 3-phosphate (R00855, EC 3.6.1.16). Catalysed by manganese-dependent ADP-ribose/CDP-alcohol diphosphatase: ADPRM (101531379).
Phosphatidylcholine => Phosphatidylserine. Phosphatidylcholine + L-Serine <=> Phosphatidylserine + Choline (R07377). Catalysed by phosphatidylserine synthase 1: PTDSS1 (101517958).
Phosphatidylserine => 2-Acyl-sn-glycero-3-phosphoserine. Phosphatidylserine + H2O <=> 2-Acyl-sn-glycero-3-phosphoserine + Fatty acid (R04034, EC 3.1.1.111, 3.1.1.32). Catalysed by phosphatidylserine sn-1 acylhydrolase: PLA1A (101527277); HRAS-like suppressor 3: 101524436, 101536794.
2-Acyl-sn-glycero-3-phosphocholine => sn-Glycero-3-phosphocholine. 2-Acyl-sn-glycero-3-phosphocholine + H2O <=> sn-Glycero-3-phosphocholine + Fatty acid (R02747, EC 3.1.1.5). Catalysed by lysophospholipase II: LYPLA2 (101527741); phospholipase B1, membrane-associated: PLB1; lysophospholipid hydrolase: PNPLA6.
Phosphatidylethanolamine => Phosphatidate. Phosphatidylethanolamine + H2O <=> Ethanolamine + Phosphatidate (R02051, EC 3.1.4.4). Catalysed by phospholipase D1/2: PLD2, PLD1; phospholipase D3/4: PLD3.
Phosphatidylethanolamine => Ethanolamine phosphate + 1,2-Diacyl-sn-glycerol. Phosphatidylethanolamine + H2O <=> 1,2-Diacyl-sn-glycerol + Ethanolamine phosphate (R02052, EC 3.1.4.62). Catalysed by sphingomyelin synthase / ceramide phosphoethanolamine synthase / phosphatidylethanolamine phospholipase C: SGMS1 (101525177), SGMS2 (101536125); ceramide phosphoethanolamine synthase / phosphatidylethanolamine phospholipase C: SAMD8 (101532041).
Ethanolamine phosphate => Acetaldehyde. Ethanolamine phosphate + H2O <=> Acetaldehyde + Ammonia + Orthophosphate (R00748, EC 4.2.3.2). Catalysed by ethanolamine-phosphate phospho-lyase: ETNPPL (101524508).
Ethanolamine phosphate => Ethanolamine. Ethanolamine phosphate + H2O <=> Ethanolamine + Orthophosphate (R06870, EC 3.1.3.75). Catalysed by phosphoethanolamine/phosphocholine phosphatase: PHOSPHO1.
Phosphatidylethanolamine => 1-Acyl-sn-glycero-3-phosphoethanolamine. Phosphatidylethanolamine + H2O <=> 1-Acyl-sn-glycero-3-phosphoethanolamine + Fatty acid (R02053, EC 3.1.1.4). Catalysed by secretory phospholipase A2: PLA2G2E, PLA2G10, PLA2G2C, PLA2G2F, PLA2G1B, PLA2G2D, PLA2G12B, PLA2G5, 101523952, 101524190, PLA2G12A, PLA2G3, 101536606; phospholipase B1, membrane-associated: PLB1; cytosolic phospholipase A2: PLA2G4C, PLA2G4A, PLA2G4F, PLA2G4D, PLA2G4E, PLA2G4B; calcium-independent phospholipase A2: PLA2G6; HRAS-like suppressor 3: 101524436, 101536794.
1-Acyl-sn-glycero-3-phosphoethanolamine => sn-Glycero-3-phosphoethanolamine. 1-Acyl-sn-glycero-3-phosphoethanolamine + H2O <=> Fatty acid + sn-Glycero-3-phosphoethanolamine (R03416, EC 3.1.1.5). Catalysed by lysophospholipase I: LYPLA1; phospholipase B1, membrane-associated: PLB1; lysophospholipid hydrolase: PNPLA6.
sn-Glycero-3-phosphoethanolamine => Ethanolamine + sn-Glycerol 3-phosphate. sn-Glycero-3-phosphoethanolamine + H2O <=> Ethanolamine + sn-Glycerol 3-phosphate (R01470, EC 3.1.4.2). Catalysed by glycerophosphocholine phosphodiesterase GPCPD1: GPCPD1; glycerophosphocholine phosphodiesterase: GDPD5.
1-Acyl-sn-glycero-3-phosphoethanolamine => Phosphatidylethanolamine. Phosphatidylethanolamine + CoA <=> 1-Acyl-sn-glycero-3-phosphoethanolamine + Acyl-CoA (R04480, EC 2.3.1.23). Catalysed by lysophospholipid acyltransferase: LPCAT4; lysophospholipid acyltransferase 5: LPCAT3; lysophospholipid acyltransferase 1/2: MBOAT2, MBOAT1.
Phosphatidylethanolamine => 2-Acyl-sn-glycero-3-phosphoethanolamine. Phosphatidylethanolamine + H2O <=> 2-Acyl-sn-glycero-3-phosphoethanolamine + Fatty acid (R02054, EC 3.1.1.32). Catalysed by HRAS-like suppressor 3: 101524436, 101536794.
2-Acyl-sn-glycero-3-phosphoethanolamine => sn-Glycero-3-phosphoethanolamine. 2-Acyl-sn-glycero-3-phosphoethanolamine + H2O <=> Fatty acid + sn-Glycero-3-phosphoethanolamine (R03417, EC 3.1.1.5). Catalysed by lysophospholipase II: LYPLA2; phospholipase B1, membrane-associated: PLB1; lysophospholipid hydrolase: PNPLA6.
Phosphatidylethanolamine => Phosphatidylserine. Phosphatidylethanolamine + L-Serine <=> Phosphatidylserine + Ethanolamine (R07376, EC 2.7.8.29). Catalysed by phosphatidylserine synthase 2: PTDSS2 (101517456).
CDP-diacylglycerol => Phosphatidylglycerophosphate. CDP-diacylglycerol + sn-Glycerol 3-phosphate <=> CMP + Phosphatidylglycerophosphate (R01801, EC 2.7.8.5). Catalysed by CDP-diacylglycerol---glycerol-3-phosphate 3-phosphatidyltransferase: PGS1 (101521823).
Monolysocardiolipin => Cardiolipin. Acyl-CoA + Monolysocardiolipin <=> CoA + Cardiolipin (R09037, EC 2.3.1.-). Catalysed by monolysocardiolipin acyltransferase: TAFAZZIN (101525959); lysocardiolipin and lysophospholipid acyltransferase: LCLAT1.
CDP-diacylglycerol => 1-Phosphatidyl-D-myo-inositol. CDP-diacylglycerol + myo-Inositol <=> CMP + 1-Phosphatidyl-D-myo-inositol (R01802, EC 2.7.8.11). Catalysed by CDP-diacylglycerol--inositol 3-phosphatidyltransferase: CDIPT (101535112).
1-Acylglycerophosphoinositol => 1-Phosphatidyl-D-myo-inositol. Acyl-CoA + 1-Acylglycerophosphoinositol <=> CoA + 1-Phosphatidyl-D-myo-inositol (R09034, EC 2.3.1.-). Catalysed by lysocardiolipin and lysophospholipid acyltransferase: LCLAT1; lysophospholipid acyltransferase 7: MBOAT7 (101533450); lysophosphatidic acid acyltransferase / lysophosphatidylinositol acyltransferase: AGPAT4, AGPAT3.
1-Acyl-sn-glycero-3-phosphoserine => Phosphatidylserine. Acyl-CoA + 1-Acyl-sn-glycero-3-phosphoserine <=> CoA + Phosphatidylserine (R09035, EC 2.3.1.-). Catalysed by lysophospholipid acyltransferase: LPCAT4; lysophospholipid acyltransferase 5: LPCAT3; lysophospholipid acyltransferase 1/2: MBOAT2, MBOAT1.
1-Acyl-sn-glycero-3-phosphoglycerol => Phosphatidylglycerol. Acyl-CoA + 1-Acyl-sn-glycero-3-phosphoglycerol <=> CoA + Phosphatidylglycerol (R09036, EC 2.3.1.-). Catalysed by lysophosphatidylcholine acyltransferase / lyso-PAF acetyltransferase: LPCAT2, LPCAT1; lysophospholipid acyltransferase: LPCAT4; lysocardiolipin and lysophospholipid acyltransferase: LCLAT1; lysophosphatidylglycerol acyltransferase 1: LPGAT1 (101523656).

Modules complete in this genome:
Phosphatidylcholine (PC) biosynthesis, choline => PC (M00090)
Phosphatidylcholine (PC) biosynthesis, PE => PC (M00091)
